Adenosylcobalamin biosynthesis in Oceanibaculum indicum P24

Class: Cofactor biosynthesis. Proteins placed by automatic annotation (unreviewed entries).

Sub-pathway: adenosylcobalamin from cob(II)yrinate a,c-diamide
Step 2 of 7: corrinoid adenosyltransferase (EC 2.5.1.17). Genes: P24_02006 (K2J5H2)
  2 cob(II)alamin + reduced [electron-transfer flavoprotein] + 2 ATP = 2 adenosylcob(III)alamin + 2 triphosphate + oxidized [electron-transfer flavoprotein] + 3 H(+) [RHEA:28671]
  2 cob(II)yrinate a,c diamide + reduced [electron-transfer flavoprotein] + 2 ATP = 2 adenosylcob(III)yrinate a,c-diamide + 2 triphosphate + oxidized [electron-transfer flavoprotein] + 3 H(+) [RHEA:11528]

Not placed at a step:
Other members. Genes: P24_14904 (K2J8J5)
